Glycine biosynthesis in Streptomyces capillispiralis

Class: Amino-acid biosynthesis. Proteins placed by automatic annotation (unreviewed entries).

Sub-pathway: glycine from L-serine
Step 1 of 1: glycine hydroxymethyltransferase (EC 2.1.2.1). Genes: glyA (FHX78_112043, A0A561TDA9), glyA (FHX78_112151, A0A561TDK2), glyA (FHX78_112618, A0A561TEX5)
  (6R)-5,10-methylene-5,6,7,8-tetrahydrofolate + glycine + H2O = (6S)-5,6,7,8-tetrahydrofolate + L-serine [RHEA:15481]
